Iron-sulfur cluster biosynthesis in Tumebacillus flagellatus

Class: Cofactor biosynthesis. Proteins placed by automatic annotation (unreviewed entries).

Member: cysteine desulfurase (EC 2.8.1.7). Genes: iscS (EL26_00570, A0A074LWU0)
  (sulfur carrier)-H + L-cysteine = (sulfur carrier)-SH + L-alanine [RHEA:43892]
